AMP biosynthesis via de novo pathway in Companilactobacillus halodurans

Class: Purine metabolism. Proteins placed by automatic annotation (unreviewed entries).

Sub-pathway: AMP from IMP
Step 1 of 2: adenylosuccinate synthase (EC 6.3.4.4). Genes: purA (FHL05_07365, A0A5P0ZRB9)
  IMP + L-aspartate + GTP = N(6)-(1,2-dicarboxyethyl)-AMP + GDP + phosphate + 2 H(+) [RHEA:15753]
Step 2 of 2: adenylosuccinate lyase (EC 4.3.2.2). Genes: purB (FHL05_09295, A0A5P0ZP59)
  N(6)-(1,2-dicarboxyethyl)-AMP = fumarate + AMP [RHEA:16853]
  (2S)-2-[5-amino-1-(5-phospho-beta-D-ribosyl)imidazole-4-carboxamido]succinate = 5-amino-1-(5-phospho-beta-D-ribosyl)imidazole-4-carboxamide + fumarate [RHEA:23920]
